Dimethylallyl diphosphate biosynthesis in Shewanella hanedai

Class: Isoprenoid biosynthesis. Proteins placed by automatic annotation (unreviewed entries).

Sub-pathway: dimethylallyl diphosphate from (2E)-4-hydroxy-3-methylbutenyl diphosphate
Step 1 of 1: 4-hydroxy-3-methylbut-2-enyl diphosphate reductase (EC 1.17.7.4). Genes: ispH (FN961_21445, A0A553JIM1)
  dimethylallyl diphosphate + 2 oxidized [2Fe-2S]-[ferredoxin] + H2O = (2E)-4-hydroxy-3-methylbut-2-enyl diphosphate + 2 reduced [2Fe-2S]-[ferredoxin] + 2 H(+) [RHEA:24825]
  isopentenyl diphosphate + 2 oxidized [2Fe-2S]-[ferredoxin] + H2O = (2E)-4-hydroxy-3-methylbut-2-enyl diphosphate + 2 reduced [2Fe-2S]-[ferredoxin] + 2 H(+) [RHEA:24488]
